Pyruvate metabolism - Luteibacter aegosomaticola
KEGG pathway laes00620
Organism: Luteibacter aegosomaticola (Prokaryotes > Bacteria > other Gammaproteobacteria > Luteibacter)
Derived from the reference map by orthology, which does not show that the pathway is active here.
Class: Metabolism > Carbohydrate metabolism

## Pyruvate oxidation, pyruvate => acetyl-CoA (module M00307, complete in this genome)
(1) Pyruvate + Thiamin diphosphate => 2-(alpha-Hydroxyethyl)thiamine diphosphate. Pyruvate + Thiamin diphosphate <=> 2-(alpha-Hydroxyethyl)thiamine diphosphate + CO2 (R00014, EC 1.2.4.1). Catalysed by pyruvate dehydrogenase E1 component: aceE (L2Y96_02530).
(2) 2-(alpha-Hydroxyethyl)thiamine diphosphate + Enzyme N6-(lipoyl)lysine <=> [Dihydrolipoyllysine-residue acetyltransferase] S-acetyldihydrolipoyllysine + Thiamin diphosphate (R03270, EC 1.2.4.1). Catalysed by pyruvate dehydrogenase E1 component: aceE.
(3) [Dihydrolipoyllysine-residue acetyltransferase] S-acetyldihydrolipoyllysine <=> Acetyl-CoA + Enzyme N6-(dihydrolipoyl)lysine. Acetyl-CoA + Enzyme N6-(dihydrolipoyl)lysine <=> CoA + [Dihydrolipoyllysine-residue acetyltransferase] S-acetyldihydrolipoyllysine (R02569, EC 2.3.1.12). Catalysed by pyruvate dehydrogenase E2 component (dihydrolipoyllysine-residue acetyltransferase): aceF (L2Y96_19420).
- Alternative to steps 1-3: Pyruvate => Acetyl-CoA. Pyruvate + CoA + NAD+ <=> Acetyl-CoA + CO2 + NADH + H+ (R00209, EC 1.2.1.104). Catalysed by pyruvate dehydrogenase E1 component: aceE; dihydrolipoyl dehydrogenase: lpdA (L2Y96_14065), lpdA (L2Y96_19415); pyruvate dehydrogenase E2 component (dihydrolipoyllysine-residue acetyltransferase): aceF.
(4) Enzyme N6-(dihydrolipoyl)lysine <=> Enzyme N6-(lipoyl)lysine. Enzyme N6-(dihydrolipoyl)lysine + NAD+ <=> Enzyme N6-(lipoyl)lysine + NADH + H+ (R07618, EC 1.8.1.4). Catalysed by dihydrolipoyl dehydrogenase: lpdA.

## CAM (Crassulacean acid metabolism), dark (module M00168, complete in this genome)
(1) Phosphoenolpyruvate + CO2 => Oxaloacetate. Orthophosphate + Oxaloacetate <=> H2O + Phosphoenolpyruvate + CO2 (R00345, EC 4.1.1.31). Catalysed by phosphoenolpyruvate carboxylase: ppc (L2Y96_03760).
(2) Oxaloacetate <=> (S)-Malate. (S)-Malate + NAD+ <=> Oxaloacetate + NADH + H+ (R00342, EC 1.1.1.37). Catalysed by malate dehydrogenase: L2Y96_08955.

## Further reactions
- (S)-Malate <=> Pyruvate + CO2. (S)-Malate + NADP+ <=> Pyruvate + CO2 + NADPH + H+ (R00216, EC 1.1.1.40). Catalysed by malate dehydrogenase (oxaloacetate-decarboxylating)(NADP+): L2Y96_02525.
- Acetyl phosphate <=> Acetate. ATP + Acetate <=> ADP + Acetyl phosphate (R00315, EC 2.7.2.1). Catalysed by acetate kinase: L2Y96_13190.
- Pyruvate <=> Phosphoenolpyruvate. ATP + Pyruvate + H2O <=> AMP + Phosphoenolpyruvate + Orthophosphate (R00199, EC 2.7.9.2). Catalysed by pyruvate, water dikinase: ppsA (L2Y96_09205).
- Phosphoenolpyruvate => Pyruvate. ATP + Pyruvate <=> ADP + Phosphoenolpyruvate (R00200, EC 2.7.1.40). Catalysed by pyruvate kinase: pyk (L2Y96_04675).
- Acetyl phosphate => Acetate. Acetyl phosphate + H2O <=> Acetate + Orthophosphate (R00317, EC 3.6.1.7). Catalysed by acylphosphatase: L2Y96_06400.
- Acetate <=> Acetyl adenylate. ATP + Acetate <=> Diphosphate + Acetyl adenylate (R00316, EC 6.2.1.1). Catalysed by acetyl-CoA synthetase: acs (L2Y96_00070).
- Acetyl adenylate <=> Acetyl-CoA. Acetyl adenylate + CoA <=> AMP + Acetyl-CoA (R00236, EC 6.2.1.1). Catalysed by acetyl-CoA synthetase: acs.
- Acetyl-CoA => Acetoacetyl-CoA. 2 Acetyl-CoA <=> CoA + Acetoacetyl-CoA (R00238, EC 2.3.1.9). Catalysed by acetyl-CoA C-acetyltransferase: L2Y96_15755, L2Y96_21695.
- Acetyl-CoA => (S)-Malate. (S)-Malate + CoA <=> Acetyl-CoA + H2O + Glyoxylate (R00472, EC 2.3.3.9). Catalysed by malate synthase: aceB (L2Y96_01560).
- Pyruvate => Acetate. Pyruvate + Ubiquinone + H2O <=> Acetate + Ubiquinol + CO2 (R03145, EC 1.2.5.1). Catalysed by pyruvate dehydrogenase (quinone): poxB (L2Y96_03335).
- Acetate <=> Acetyl-CoA. Succinyl-CoA + Acetate <=> Acetyl-CoA + Succinate (R10343, EC 2.8.3.18). Catalysed by succinyl-CoA:acetate CoA-transferase: L2Y96_05775.
- Acetyl-CoA => Malonyl-CoA. ATP + Acetyl-CoA + HCO3- <=> ADP + Orthophosphate + Malonyl-CoA (R00742, EC 6.4.1.2). Catalysed by acetyl-CoA carboxylase, biotin carboxylase subunit: accC (L2Y96_03085); acetyl-CoA carboxylase carboxyl transferase subunit alpha: L2Y96_06280; acetyl-CoA carboxylase carboxyl transferase subunit beta: accD (L2Y96_08695); acetyl-CoA carboxylase biotin carboxyl carrier protein: accB (L2Y96_03090).
- Phosphoenolpyruvate => Pyruvate. Nucleoside triphosphate + Pyruvate <=> NDP + Phosphoenolpyruvate (R02320, EC 2.7.1.40). Catalysed by pyruvate kinase: pyk.
- Oxaloacetate <=> Phosphoenolpyruvate. GTP + Oxaloacetate <=> GDP + Phosphoenolpyruvate + CO2 (R00431, EC 4.1.1.32). Catalysed by phosphoenolpyruvate carboxykinase (GTP): L2Y96_05030.
- Oxaloacetate <=> Phosphoenolpyruvate. ITP + Oxaloacetate <=> IDP + Phosphoenolpyruvate + CO2 (R00726, EC 4.1.1.32). Catalysed by phosphoenolpyruvate carboxykinase (GTP): L2Y96_05030.
- (S)-Malate <=> Fumarate. (S)-Malate <=> Fumarate + H2O (R01082, EC 4.2.1.2). Catalysed by fumarate hydratase, class I: L2Y96_13195; fumarate hydratase, class II: L2Y96_14035.
- (S)-Lactate => Pyruvate. (S)-Lactate + 2 Ferricytochrome c <=> Pyruvate + 2 Ferrocytochrome c + 2 H+ (R00196, EC 1.1.2.3). Catalysed by L-lactate dehydrogenase (cytochrome): L2Y96_07100.
- Ethanol <=> Acetaldehyde. Ethanol + NADP+ <=> Acetaldehyde + NADPH + H+ (R00746, EC 1.1.1.2). Catalysed by alcohol dehydrogenase (NADP+): L2Y96_22835.
- Acetaldehyde <=> Acetate. Acetaldehyde + NAD+ + H2O <=> Acetate + NADH + H+ (R00710, EC 1.2.1.3). Catalysed by aldehyde dehydrogenase (NAD+): L2Y96_15630.
- Ethanol <=> Acetaldehyde. Ethanol + NAD+ <=> Acetaldehyde + NADH + H+ (R00754, EC 1.1.1.1). Catalysed by S-(hydroxymethyl)glutathione dehydrogenase / alcohol dehydrogenase: L2Y96_09140.
- (R)-S-Lactoylglutathione => (R)-Lactate. (R)-S-Lactoylglutathione + H2O <=> Glutathione + (R)-Lactate (R01736, EC 3.1.2.6). Catalysed by hydroxyacylglutathione hydrolase: gloB (L2Y96_14535).
- (R)-S-Lactoylglutathione <=> Methylglyoxal. (R)-S-Lactoylglutathione <=> Glutathione + Methylglyoxal (R02530, EC 4.4.1.5). Catalysed by lactoylglutathione lyase: gloA (L2Y96_05945).
- Ethanol => Acetaldehyde. Ethanol + Ubiquinone <=> Acetaldehyde + Ubiquinol (R09479, EC 1.1.5.5). Catalysed by alcohol dehydrogenase (quinone), cytochrome c subunit: L2Y96_10720.

## Other genes on the map
- L2Y96_08655: D-glycerate dehydrogenase [K00090; EC 1.1.1.79, 1.1.1.81, 1.1.1.215]

## Compounds on the reference map, across all species
Pyruvate; Acetyl-CoA; Acetate; Oxaloacetate; Succinate; Formate; Thiamin diphosphate; Phosphoenolpyruvate; Malonyl-CoA; Acetaldehyde; Fumarate; (S)-Malate; (S)-Lactate; Acetyl phosphate; (R)-Lactate; Acetoacetyl-CoA; (S)-Lactaldehyde; Ethanol; Methylglyoxal; (R)-Lactaldehyde; (R)-2-Hydroxybutane-1,2,4-tricarboxylate; (R)-2-Ethylmalate; alpha-Isopropylmalate; Acetylenedicarboxylate; (R)-S-Lactoylglutathione; 2-Hydroxyethylenedicarboxylate; 2-(alpha-Hydroxyethyl)thiamine diphosphate; Acetyl adenylate; 2-Propylmalate; Enzyme N6-(lipoyl)lysine; Enzyme N6-(dihydrolipoyl)lysine; [Dihydrolipoyllysine-residue acetyltransferase] S-acetyldihydrolipoyllysine

## Modules complete in this genome
- CAM (Crassulacean acid metabolism), dark (M00168)
- Pyruvate oxidation, pyruvate => acetyl-CoA (M00307)

## Related pathways
- Glycolysis / Gluconeogenesis; Citrate cycle (TCA cycle); Fatty acid biosynthesis; Alanine, aspartate and glutamate metabolism; Glycine, serine and threonine metabolism; Valine, leucine and isoleucine biosynthesis; Lysine biosynthesis; Glyoxylate and dicarboxylate metabolism; Propanoate metabolism; Butanoate metabolism; Nicotinate and nicotinamide metabolism
